One subsystem of EMBL GEMs Acinetobacter larvae BRTC 1, a genome-scale metabolic model of Acinetobacter larvae BRTC 1: 11 reactions and 8 genes.
The model file names no subsystems; reactions are grouped by the subsystem or pathway that their identifiers have in BiGG, VMH, KEGG or MetaCyc, so a group may be only a fragment of its pathway.

- H2O + Two linked disacharide pentapeptide and tripeptide murein units (uncrosslinked, middle of chain) -> D-Alanine + Two linked disacharide tetrapeptide and tripeptide murein units (uncrosslinked, middle of chain) in the periplasm. Murein D,D-carboxypeptidase (murein5p3p) (periplasm) (EC 3.4.16.4), encoded by WP_067556455.1 or WP_081408642.1.
- 2 Undecaprenyl-diphospho-N-acetylmuramoyl-(N-acetylglucosamine)-L-ala-D-glu-meso-2,6-diaminopimeloyl-D-ala-D-ala [cytosol] -> 2 H+ [cytosol] + 2 Undecaprenyl diphosphate [cytosol] + Two linked disacharide pentapeptide murein units (uncrosslinked, middle of chain) [periplasm]. Murein polymerizing transglycosylase, encoded by WP_067553419.1 or WP_067556736.1 or WP_067557804.1 or (WP_067551178.1 and WP_067553419.1) or (WP_067551178.1 and WP_067557804.1).
- Two linked disacharide pentapeptide murein units (uncrosslinked, middle of chain) -> D-Alanine + Two disacharide linked murein units, pentapeptide crosslinked tetrapeptide (A2pm->D-ala) (middle of chain) in the periplasm. Murein crosslinking transpeptidase 1A:(A2pm->D-ala) (periplasm), encoded by WP_067553314.1 or WP_067553419.1 or WP_067557804.1 or WP_067557819.1.
- H2O + Two disacharide linked murein units, pentapeptide crosslinked tetrapeptide (A2pm->D-ala) (middle of chain) -> D-Alanine + Two disacharide linked murein units, tetrapeptide corsslinked tetrapeptide (A2pm->D-ala) (middle of chain) in the periplasm. Murein D,D-carboxypeptidase (murein5px4p) (periplasm) (EC 3.4.16.4), encoded by WP_067556455.1 or WP_081408642.1.
- Two linked disacharide pentapeptide murein units (uncrosslinked, middle of chain) -> D-Alanyl-D-alanine + Two disacharide linked murein units, pentapeptide corsslinked tripeptide (A2pm->A2pm) (middle of chain) in the periplasm. Murein crosslinking transpeptidase 1B:(A2pm->A2pm) (periplasm), encoded by WP_067553419.1 or WP_067557804.1.
- H2O + Two disacharide linked murein units, pentapeptide corsslinked tripeptide (A2pm->A2pm) (middle of chain) -> D-Alanyl-D-alanine + Two disacharide linked murein units, tripeptide crosslinked tripeptide (A2pm->A2pm) (middle of chain) in the periplasm. Murein L,D-carboxypeptidase (murein5px3p) (periplasm) (EC 3.4.17.13), no gene assigned.
- H2O + Two linked disacharide pentapeptide murein units (uncrosslinked, middle of chain) -> D-Alanine + Two linked disacharide pentapeptide and tetrapeptide murein units (uncrosslinked, middle of chain) in the periplasm. Murein D,D-carboxypeptidase (murein5p5p) (periplasm) (EC 3.4.16.4), encoded by WP_067556455.1 or WP_081408642.1.
- H2O + Two linked disacharide pentapeptide and tetrapeptide murein units (uncrosslinked, middle of chain) -> D-Alanine + Two linked disacharide tetrapeptide murein units (uncrosslinked, middle of chain) in the periplasm. Murein D,D-carboxypeptidase (murein5p4p) (periplasm) (EC 3.4.16.4), encoded by WP_067556455.1 or WP_081408642.1.
- Undecaprenyl-diphospho-N-acetylmuramoyl-(N-acetylglucosamine)-L-ala-D-glu-meso-2,6-diaminopimeloyl-D-ala-D-ala [cytosol] + Two linked disacharide pentapeptide murein units (uncrosslinked, middle of chain) [periplasm] -> H+ [cytosol] + Undecaprenyl diphosphate [cytosol] + Three linked disacharide pentapeptide murein units (uncrosslinked, middle of chain) [periplasm]. Murein polymerizing transglycosylase 2 (three linked units), encoded by WP_067553419.1 or WP_067556736.1 or WP_067557804.1 or (WP_067551178.1 and WP_067553419.1) or (WP_067551178.1 and WP_067557804.1).
- Three linked disacharide pentapeptide murein units (uncrosslinked, middle of chain) -> 2 D-Alanine + Three disacharide linked murein units (pentapeptide crosslinked tetrapeptide (A2pm->D-ala) tetrapeptide corsslinked tetrapeptide (A2pm->D-ala)) (middle of chain) in the periplasm. Murein crosslinking transpeptidase 1A:(A2pm->D-ala) (periplasm), encoded by WP_067553314.1 or WP_067553419.1 or WP_067557804.1 or WP_067557819.1.
- H2O + Three disacharide linked murein units (pentapeptide crosslinked tetrapeptide (A2pm->D-ala) tetrapeptide corsslinked tetrapeptide (A2pm->D-ala)) (middle of chain) -> D-Alanine + Three disacharide linked murein units (tetrapeptide crosslinked tetrapeptide (A2pm->D-ala) & tetrapeptide corsslinked tetrapeptide (A2pm->D-ala)) (middle of chain) in the periplasm. Murein D,D-carboxypeptidase (murein5px4px4p) (periplasm) (EC 3.4.16.4), encoded by WP_067556455.1 or WP_081408642.1.

Subsystem: Murein Biosynthesis